Subunit: BUD23
Organism: Homo sapiens

Predicted complexes listed under this subunit:
1. BUD23, REM1, P50224, ULK4 [Havugimana2012]